L-valine biosynthesis in Alpinimonas psychrophila

Class: Amino-acid biosynthesis. Proteins placed by automatic annotation (unreviewed entries).

Sub-pathway: L-valine from pyruvate
Step 1 of 4: acetolactate synthase (EC 2.2.1.6). Genes: FB555_001105 (A0A7W3PP17), FB555_001106 (A0A7W3PPA1)
  2 pyruvate + H(+) = (2S)-2-acetolactate + CO2 [RHEA:25249]
Step 2 of 4: ketol-acid reductoisomerase (NADP(+)) (EC 1.1.1.86); ketol-acid reductoisomerase [NAD(P)(+)] (EC 1.1.1.383). Genes: ilvC (FB555_001104, A0A7W3PP83)
  (2R)-2,3-dihydroxy-3-methylbutanoate + NADP(+) = (2S)-2-acetolactate + NADPH + H(+) [RHEA:22068]
  (2R,3R)-2,3-dihydroxy-3-methylpentanoate + NADP(+) = (S)-2-ethyl-2-hydroxy-3-oxobutanoate + NADPH + H(+) [RHEA:13493]
Step 3 of 4: dihydroxy-acid dehydratase (EC 4.2.1.9). Genes: ilvD (FB555_001107, A0A7W3PNM8)
  (2R)-2,3-dihydroxy-3-methylbutanoate = 3-methyl-2-oxobutanoate + H2O [RHEA:24809]
  (2R,3R)-2,3-dihydroxy-3-methylpentanoate = (S)-3-methyl-2-oxopentanoate + H2O [RHEA:27694]
Step 4 of 4: branched-chain-amino-acid transaminase (EC 2.6.1.42). Genes: FB555_001097 (A0A7W3JTJ4)
  L-leucine + 2-oxoglutarate = 4-methyl-2-oxopentanoate + L-glutamate [RHEA:18321]
  L-valine + 2-oxoglutarate = 3-methyl-2-oxobutanoate + L-glutamate [RHEA:24813]
  L-isoleucine + 2-oxoglutarate = (S)-3-methyl-2-oxopentanoate + L-glutamate [RHEA:24801]
